# Virion - Adenovirus - Gadus morhua (Atlantic cod)
KEGG pathway gmh03267
Organism: Gadus morhua (Atlantic cod) (Eukaryotes > Animals > Fishes > other Teleostei)
The steps and any description are KEGG's general ones. This genome's genes are matched to them by orthology.
Class: Genetic Information Processing > Information processing in viruses

[Genes]
- 115542368: CD80 antigen [K05412]
- 115532098: coxsackievirus and adenovirus receptor homolog [K06788]
- cxadr (115547052): (RefSeq) coxsackievirus and adenovirus receptor [K06788]
- vsig8b (115554298): coxsackievirus and adenovirus receptor homolog [K06788]
